Organism: Bradyrhizobium cajani. Proteins placed by automatic annotation (unreviewed entries).

Sub-pathway: FMN from riboflavin (ATP route)
Step 1 of 1: riboflavin kinase (EC 2.7.1.26); FAD synthase (EC 2.7.7.2). Genes: GPL20_05560 (A0A844T2R2)
  riboflavin + ATP = FMN + ADP + H(+) [RHEA:14357]
  FMN + ATP + H(+) = FAD + diphosphate [RHEA:17237]

Pathway: FMN biosynthesis (cofactor biosynthesis) in Bradyrhizobium cajani.
